Glycine and Serine Metabolism in Photobacterium marinum AK15
Subsystem of EMBL GEMs Photobacterium marinum AK15, a genome-scale metabolic model of Photobacterium marinum AK15. It holds 12 reactions and 15 genes.
The model file names no subsystems; reactions are grouped by the subsystem or pathway that their identifiers have in BiGG, VMH, KEGG or MetaCyc, so a group may be only a fragment of its pathway.

1. D-serine dehydrogenase
   NADP+ + D-Serine ⇌ 2-Aminomalonate semialdehyde + H+ + NADPH  (cytosol)
   Genes: WP_007463945.1

2. L-serine dehydrogenase, EC 1.1.1.276
   NADP+ + L-Serine ⇌ 2-Aminomalonate semialdehyde + H+ + NADPH  (cytosol)
   Genes: WP_007463945.1 or WP_007469566.1

3. Glycerate kinase, EC 2.7.1.31
   ATP + (R)-Glycerate → D-Glycerate 2-phosphate + ADP + H+  (cytosol)
   Genes: WP_007464459.1

4. Phosphoglycerate dehydrogenase, EC 1.1.1.95
   3-Phospho-D-glycerate + NAD+ → 3-Phosphohydroxypyruvate + H+ + NADH  (cytosol)
   Genes: WP_007466355.1

5. Phosphoserine transaminase, EC 2.6.1.52
   3-Phosphohydroxypyruvate + L-Glutamate → 2-Oxoglutarate + O-Phospho-L-serine  (cytosol)
   Genes: WP_007462021.1

6. Phosphoserine phosphatase (L-serine), EC 3.1.3.3
   H2O + O-Phospho-L-serine → Phosphate + L-Serine  (cytosol)
   Genes: WP_036799364.1

7. Glycine hydroxymethyltransferase, reversible, EC 2.1.2.1
   L-Serine + 5,6,7,8-Tetrahydrofolate ⇌ Glycine + H2O + 5,10-Methylenetetrahydrofolate  (cytosol)
   Genes: WP_007465490.1 or WP_007466640.1

8. Glycine C-acetyltransferase, EC 2.3.1.37
   Acetyl-CoA + Glycine ⇌ L-2-Amino-3-oxobutanoate + CoA  (cytosol)
   Genes: WP_007461310.1

9. L-serine deaminase, EC 4.3.1.19
   L-Serine → Ammonium + Pyruvate  (cytosol)
   Genes: WP_007462087.1 or WP_007468528.1 or WP_036801734.1

10. Phospho-L-serine phosphatase (periplasmic), EC 3.1.3.3
   H2O + O-Phospho-L-serine → Phosphate + L-Serine  (periplasm)
   Genes: WP_007464452.1

11. D-serine deaminase, EC 4.3.1.18
   D-Serine → Ammonium + Pyruvate  (cytosol)
   Genes: WP_007463654.1

12. L-threonine dehydrogenase, EC 1.1.1.103
   NAD+ + L-Threonine → L-2-Amino-3-oxobutanoate + H+ + NADH  (cytosol)
   Genes: WP_007461312.1

Genes: WP_007463945.1, WP_007465490.1, WP_007466640.1, WP_007461310.1, WP_007464459.1, WP_007469566.1, WP_007466355.1, WP_007462021.1, WP_036799364.1, WP_007464452.1, WP_007463654.1, WP_007462087.1, WP_007468528.1, WP_036801734.1, WP_007461312.1